EMBL GEMs Arenibacter algicola SMS7: Arginine and proline metabolism
Organism: Arenibacter algicola SMS7
24 reactions and 29 genes.
The model file names no subsystems; reactions are grouped by the subsystem or pathway that their identifiers have in BiGG, VMH, KEGG or MetaCyc, so a group may be only a fragment of its pathway.

reaction | equation | compartment | EC | gene rule | PMID
ACGK: Acetylglutamate kinase | N-Acetyl-L-glutamate + ATP => N-Acetyl-L-glutamyl 5-phosphate + ADP | cytosol | 2.7.2.8 | WP_093977341.1 | -
AGPR: N-acetyl-g-glutamyl-phosphate reductase | N-Acetyl-L-glutamate 5-semialdehyde + NADP+ + Phosphate <=> N-Acetyl-L-glutamyl 5-phosphate + H+ + NADPH | cytosol | 1.2.1.38 | WP_093977347.1 | -
ACOTA: Acetylornithine transaminase | N2-Acetyl-L-ornithine + 2-Oxoglutarate <=> N-Acetyl-L-glutamate 5-semialdehyde + L-Glutamate | cytosol | 2.6.1.11 | WP_093977345.1 or WP_093980337.1 | -
GLU5K: Glutamate 5-kinase | ATP + L-Glutamate => ADP + L-Glutamate 5-phosphate | cytosol | 2.7.2.11 | WP_031442237.1 or WP_093977343.1 | -
G5SD: Glutamate-5-semialdehyde dehydrogenase | L-Glutamate 5-phosphate + H+ + NADPH => L-Glutamate 5-semialdehyde + NADP+ + Phosphate | cytosol | 1.2.1.41 | WP_093977344.1 | -
G5SADs: L-glutamate 5-semialdehyde dehydratase (spontaneous) | L-Glutamate 5-semialdehyde => 1-Pyrroline-5-carboxylate + H+ + H2O | cytosol | - | none (spontaneous) | -
P5CD: 1-pyrroline-5-carboxylate dehydrogenase | 1-Pyrroline-5-carboxylate + 2 H2O + NAD+ => L-Glutamate + H+ + NADH | cytosol | 1.5.1.12 | WP_093978589.1 or WP_093979834.1 | -
P5CR: Pyrroline-5-carboxylate reductase | 1-Pyrroline-5-carboxylate + 2 H+ + NADPH => NADP+ + L-Proline | cytosol | 1.5.1.2 | WP_031442236.1 or WP_093977346.1 | -
PROD2: Proline dehydrogenase | FAD + L-Proline => 1-Pyrroline-5-carboxylate + FADH2 + H+ | cytosol | 1.5.99.8 | WP_093979834.1 | -
P5CRx: Pyrroline-5-carboxylate reductase(nadh) | 1-Pyrroline-5-carboxylate + 2 H+ + NADH => NAD+ + L-Proline | cytosol | 1.5.99.8 | WP_093977346.1 | -
AMPTASEPG: Aminopeptidase (pro-gly) | H2O + L-Prolinylglycine => Glycine + L-Proline | cytosol | - | WP_093977840.1 or WP_093980331.1 | -
CBPS: Carbamoyl-phosphate synthase (glutamine-hydrolysing) | 2 ATP + L-Glutamine + H2O + Bicarbonate => 2 ADP + Carbamoyl phosphate + L-Glutamate + 2 H+ + Phosphate | cytosol | 6.3.5.5 | WP_031443906.1 or WP_031445090.1 or (WP_031443906.1 and WP_031445090.1) | -
OCBT: Ornithine carbamoyltransferase | Carbamoyl phosphate + Ornithine <=> L-Citrulline + H+ + Phosphate | cytosol | 2.1.3.3 | WP_093977342.1 | -
ARGSS: Argininosuccinate synthase | L-Aspartate + ATP + L-Citrulline => AMP + N(omega)-(L-Arginino)succinate + H+ + Diphosphate | cytosol | 6.3.4.5 | WP_093977348.1 | -
ARGSL: Argininosuccinate lyase | N(omega)-(L-Arginino)succinate <=> L-Arginine + Fumarate | cytosol | 4.3.2.1 | WP_093977339.1 | -
ARGDC: Arginine decarboxylase | L-Arginine + H+ => Agmatine + CO2 | cytosol | 4.1.1.19 | WP_093978061.1 | -
AGMT: Agmatinase | Agmatine + H2O => Putrescine + Urea | cytosol | 3.5.3.11 | WP_031442017.1 | -
PTRCTA: Putrescine Transaminase | 2-Oxoglutarate + Putrescine => 4-Aminobutanal + L-Glutamate | cytosol | 2.6.1.82 | WP_093980337.1 | -
ABUTD: Aminobutyraldehyde dehydrogenase | 4-Aminobutanal + H2O + NAD+ => 4-Aminobutanoate + 2 H+ + NADH | cytosol | 1.2.1.3 | WP_093977172.1 or WP_093979077.1 | -
ABTA: 4-aminobutyrate transaminase | 4-Aminobutanoate + 2-Oxoglutarate => L-Glutamate + Succinic semialdehyde | cytosol | 2.6.1.19 | WP_093977575.1 or WP_093977590.1 | -
SSALx: Succinate-semialdehyde dehydrogenase (NAD) | H2O + NAD+ + Succinic semialdehyde => 2 H+ + NADH + Succinate | cytosol | 1.2.1.24 | WP_031442229.1 or WP_093978261.1 or WP_093978867.1 | -
SSALy: Succinate-semialdehyde dehydrogenase (NADP) | H2O + NADP+ + Succinic semialdehyde => 2 H+ + NADPH + Succinate | cytosol | 1.2.1.79 | WP_031442229.1 or WP_093978261.1 or WP_093978867.1 | -
ORNCD: Ornithine cyclodeaminase | Ornithine => Ammonium + L-Proline | cytosol | 4.3.1.12 | WP_093978213.1 | -
ORNTA: Ornithine transaminase | 2-Oxoglutarate + Ornithine => L-Glutamate + L-Glutamate 5-semialdehyde | cytosol | 2.6.1.13 | WP_031444735.1 or WP_093980337.1 | -

Genes: WP_093977575.1, WP_093977590.1, WP_093977172.1, WP_093979077.1, WP_093977341.1, WP_093977345.1, WP_093980337.1, WP_031442017.1, WP_093977347.1, WP_093977840.1, WP_093980331.1, WP_093978061.1, WP_093977339.1, WP_093977348.1, WP_031443906.1, WP_031445090.1, WP_093977344.1, WP_031442237.1, WP_093977343.1, WP_093977342.1, WP_093978213.1, WP_031444735.1, WP_093978589.1, WP_093979834.1, WP_031442236.1, WP_093977346.1, WP_031442229.1, WP_093978261.1, WP_093978867.1